One subsystem of phaeogem Halopteris paniculata, a genome-scale metabolic model of Halopteris paniculata: 3 reactions and 28 genes.

1. RXN66-1
   ethanol + hydrogen peroxide => 2 H2O + acetaldehyde  (cytosol)
   Genes: (H_paniculata_contig3357_8987_1 and H_paniculata_contig4491_11306_1 and H_paniculata_contig8896_16777_1 and H_paniculata_contig12030_1298_1 and H_paniculata_contig37477_9862_1) or (H_paniculata_contig5117_12424_1)

2. Acetaldehyde:NAD+ oxidoreductase
   acetaldehyde + H2O + NAD+ => acetate + NADH + 2 H+  (cytosol)
   Genes: (H_paniculata_contig4403_11155_1) or (H_paniculata_contig89_16782_1) or (H_paniculata_contig2372_6411_1 and H_paniculata_contig2372_6412_1) or (H_paniculata_contig63777_14177_1) or (H_paniculata_contig1057_371_1) or (H_paniculata_contig2372_6412_1) or (H_paniculata_contig27079_7409_1) or (H_paniculata_contig10902_588_1) or (H_paniculata_contig12449_1535_1) or (H_paniculata_contig34338_9167_1) or (H_paniculata_contig5894_13515_1) or (H_paniculata_contig55505_13050_1 and H_paniculata_contig63777_14177_1 and H_paniculata_contig14747_2834_1) or (H_paniculata_contig27079_7409_1 and H_paniculata_contig89_16782_1 and H_paniculata_contig10902_588_1) or (H_paniculata_contig55505_13050_1) or (H_paniculata_contig14747_2834_1) or (H_paniculata_contig22180_5885_1) or (H_paniculata_contig621_13949_1) or (H_paniculata_contig27079_7409_1 and H_paniculata_contig89_16782_1) or (H_paniculata_contig2372_6411_1)

3. acetate-CoA ligase
   CoA + acetate + ATP <=> acetyl-CoA + diphosphate + AMP  (cytosol)
   Genes: (H_paniculata_contig137_2280_1) or (H_paniculata_contig24685_6690_1 and H_paniculata_contig62086_13948_1 and H_paniculata_contig16108_3532_1 and H_paniculata_contig12167_1374_1 and H_paniculata_contig7214_15192_1 and H_paniculata_contig15933_3438_1) or (H_paniculata_contig15933_3438_1) or (H_paniculata_contig12167_1374_1 and H_paniculata_contig24685_6690_1)

Subsystem: ethanol degradation IV